# DNA replication - Streptomyces fodineus
KEGG pathway spun03030
Organism: Streptomyces fodineus (Prokaryotes > Bacteria > Actinomycetota > Streptomyces)
Genes are placed on KEGG's reference pathway by orthology. The organism may not use every step.
Class: Genetic Information Processing > Replication and repair

## Genes
BFF78_10620: DNA polymerase III subunit epsilon [K02342; EC 2.7.7.7]
BFF78_32195: DNA polymerase III subunit epsilon [K02342; EC 2.7.7.7]
BFF78_33910: DNA polymerase III subunit epsilon [K02342; EC 2.7.7.7]
BFF78_30860: DNA polymerase III subunit alpha [K02337; EC 2.7.7.7]
BFF78_22240: hypothetical protein [K02343; EC 2.7.7.7]
BFF78_19420: DNA polymerase III subunit delta' [K02341; EC 2.7.7.7]
BFF78_28155: DNA polymerase III subunit delta [K02340; EC 2.7.7.7]
BFF78_00610: DNA polymerase III subunit beta [K02338; EC 2.7.7.7]
BFF78_21225: DNA polymerase III subunit beta [K02338; EC 2.7.7.7]
BFF78_21380: replicative DNA helicase [K02314; EC 5.6.2.3]
BFF78_22180: helicase DnaB [K02314; EC 5.6.2.3]
BFF78_28695: DNA primase [K02316; EC 2.7.7.101]
BFF78_17765: single-stranded DNA-binding protein [K03111]
BFF78_21360: single-stranded DNA-binding protein [K03111]
BFF78_27410: single-stranded DNA-binding protein [K03111]
BFF78_39105: ribonuclease HI [K03469; EC 3.1.26.4]
BFF78_29620: bifunctional RNase H/acid phosphatase [K22316; EC 3.1.26.4, 3.1.3.73]
BFF78_12075: ribonuclease HII [K03470; EC 3.1.26.4]
BFF78_31175: DNA polymerase I [K02335; EC 2.7.7.7]
BFF78_13620: DNA ligase (NAD(+)) LigA [K01972; EC 6.5.1.2]
